Glycogen metabolism in Rhipidura dahli

Class: Glycan biosynthesis. Proteins placed by automatic annotation (unreviewed entries).

Other members. Genes: Phka1 (RHIDAH_R05223, A0A7K9W6N6), Phkb (RHIDAH_R05184, A0A7K9WBA4)
